Purine salvage in Allobaculum mucilyticum 128

Genome GCF_022701195.1 (Erysipelotrichia); 2 of 5 orthologous groups present.

- Apt, Adenine/guanine phosphoribosyltransferases (COG0503; EC 2.4.2.7): KWG62_RS03830 (WP_230227973.1, 194 aa), KWG62_RS10720 (WP_230226148.1, 173 aa)
  AMP + diphosphate = 5-phospho-alpha-D-ribose 1-diphosphate + adenine
- HptA, Hypoxanthine-guanine phosphoribosyltransferase (COG0634; EC 2.4.2.8): KWG62_RS06565 (WP_230225995.1, 183 aa)
  IMP + diphosphate = hypoxanthine + 5-phospho-alpha-D-ribose 1-diphosphate
Not found in this genome: DeoD (COG0813), XapA (COG0005), Hpt1 (COG2236)
